Erythritol degradation in Velazquezella soli

Class: Carbohydrate metabolism. Proteins placed by automatic annotation (unreviewed entries).

Member: L-erythrulose-1-phosphate isomerase (EC 5.3.1.33). Genes: tpiA (F4695_002795, A0A7X0JMG0), F4695_003298 (A0A7X0MSP3)
  L-erythrulose 1-phosphate = D-erythrulose 4-phosphate [RHEA:49588]
